A KEGG organism pathway
Organism: Lentilactobacillus terminaliae (Prokaryotes > Bacteria > Bacilli > Lentilactobacillus)
Derived from the reference map by orthology, which does not show that the pathway is active here.
Only part of this genome's gene assignments is listed here.

## Genes
  O0236_005720: N-acetylmuramoyl-L-alanine amidase [K01448; EC 3.5.1.28]
  mprF (O0236_003730): phosphatidylglycerol lysyltransferase [K14205; EC 2.3.2.3]

The pathway described above: Cationic antimicrobial peptide (CAMP) resistance - Lentilactobacillus terminaliae
KEGG pathway ltm01503
Class: Human Diseases > Drug resistance: antimicrobial

Cationic antimicrobial peptides (CAMPs) play an important role in host defense against microbial infection and are key components of the innate immune response. These are found among all classes of life ranging from prokaryotes to humans. In addition to the natural peptides, thousands of synthetic variants have been produced. CAMPs weaken the integrity of the bacterial inner and outer membranes and subsequently kill bacterial cells. On the other hand, bacteria have developed a number of mechanisms against CAMPs. These resistance mechanisms include decreased affinity to CAMPs by substitution of anionic cell surface constituents with cationic molecules; biosynthesis and crosslinking of cell envelope components; external trapping mechanisms that bind or neutralize the CAMPs by direct secretion of proteins, or the release of CAMPs binding molecules from the host cell surface; membrane efflux pumps; and production of peptidases.
